Pathway: One carbon pool by folate - Drechmeria coniospora
KEGG pathway dcon00670
Organism: Drechmeria coniospora (Eukaryotes > Fungi > Ascomycetes > Sordariomycetes)
Genes are placed on KEGG's reference pathway by orthology. The organism may not use every step.
Class: Metabolism > Metabolism of cofactors and vitamins

## C1-unit interconversion, eukaryotes (module M00141, complete in this genome)
(1) Tetrahydrofolate <=> 5,10-Methylenetetrahydrofolate. 5,10-Methylenetetrahydrofolate + Glycine + H2O <=> Tetrahydrofolate + L-Serine (R00945, EC 2.1.2.1). Catalysed by glycine hydroxymethyltransferase: DCS_02999 (63715642), DCS_05055 (63717698).
(2) 5,10-Methylenetetrahydrofolate <=> 5,10-Methenyltetrahydrofolate. 5,10-Methylenetetrahydrofolate + NADP+ <=> 5,10-Methenyltetrahydrofolate + NADPH (R01220, EC 1.5.1.5). Catalysed by methylenetetrahydrofolate dehydrogenase (NADP+) / methenyltetrahydrofolate cyclohydrolase / formyltetrahydrofolate synthetase: DCS_01813 (63714456). Alternatively: 5,10-Methylenetetrahydrofolate + NAD+ <=> 5,10-Methenyltetrahydrofolate + NADH (R01218, EC 1.5.1.15). Catalysed by methylenetetrahydrofolate dehydrogenase (NAD+): DCS_01810 (63714453).
(3) 5,10-Methenyltetrahydrofolate <=> 10-Formyltetrahydrofolate. 5,10-Methenyltetrahydrofolate + H2O <=> 10-Formyltetrahydrofolate + H+ (R01655, EC 3.5.4.9). Catalysed by methylenetetrahydrofolate dehydrogenase (NADP+) / methenyltetrahydrofolate cyclohydrolase / formyltetrahydrofolate synthetase: DCS_01813.
(4) 10-Formyltetrahydrofolate <=> Tetrahydrofolate. Tetrahydrofolate + Formate + ATP <=> ADP + Orthophosphate + 10-Formyltetrahydrofolate (R00943, EC 6.3.4.3). Catalysed by methylenetetrahydrofolate dehydrogenase (NADP+) / methenyltetrahydrofolate cyclohydrolase / formyltetrahydrofolate synthetase: DCS_01813.

## Methionine degradation (module M00035, complete in this genome)
(1) L-Methionine => S-Adenosyl-L-methionine. Orthophosphate + Diphosphate + S-Adenosyl-L-methionine <=> ATP + L-Methionine + H2O (R00177, EC 2.5.1.6). Catalysed by S-adenosylmethionine synthetase: DCS_01101 (63713744).
(2) S-Adenosyl-L-methionine => S-Adenosyl-L-homocysteine. S-Adenosyl-L-methionine + DNA cytosine <=> S-Adenosyl-L-homocysteine + 5-Methylcytosine in DNA (R04858, EC 2.1.1.37). Catalysed by DNA (cytosine-5)-methyltransferase 1: DCS_01041 (63713684), DCS_01931 (63714574).
(3) S-Adenosyl-L-homocysteine => L-Homocysteine. S-Adenosyl-L-homocysteine + H2O <=> Adenosine + L-Homocysteine (R00192, EC 3.13.2.1). Catalysed by adenosylhomocysteinase: DCS_03935 (63716578).
(4) L-Serine + L-Homocysteine => L-Cystathionine. L-Serine + L-Homocysteine <=> L-Cystathionine + H2O (R01290, EC 4.2.1.22). Catalysed by cystathionine beta-synthase: DCS_03430 (63716073).

## Further reactions
L-Cystathionine => L-Cysteine. L-Cystathionine + H2O <=> L-Cysteine + Ammonia + 2-Oxobutanoate (R01001, EC 4.4.1.1). Catalysed by cystathionine gamma-lyase: DCS_07418 (63720061).
Betaine aldehyde => Betaine. Betaine aldehyde + NAD+ + H2O <=> Betaine + NADH + 2 H+ (R02565, EC 1.2.1.8). Catalysed by betaine-aldehyde dehydrogenase: DCS_02288 (63714931).
Betaine aldehyde => Betaine. Betaine aldehyde + NADP+ + H2O <=> Betaine + NADPH + 2 H+ (R02566, EC 1.2.1.8). Catalysed by betaine-aldehyde dehydrogenase: DCS_02288.
Tetrahydrofolate + N,N-Dimethylglycine => 5,10-Methylenetetrahydrofolate + Sarcosine. N,N-Dimethylglycine + Tetrahydrofolate + Oxygen <=> Sarcosine + 5,10-Methylenetetrahydrofolate + Hydrogen peroxide (R01564, EC 1.5.3.10). Catalysed by dimethylglycine oxidase: DCS_04403 (63717046).
Tetrahydrofolate <=> 5,10-Methylenetetrahydrofolate. [Protein]-S8-aminomethyldihydrolipoyllysine + Tetrahydrofolate <=> Dihydrolipoylprotein + 5,10-Methylenetetrahydrofolate + Ammonia (R04125, EC 2.1.2.10). Catalysed by glycine cleavage system T protein (aminomethyltransferase): DCS_07445 (63720088).
5,10-Methylenetetrahydrofolate => 5-Methyltetrahydrofolate. 5-Methyltetrahydrofolate + NADP+ <=> 5,10-Methylenetetrahydrofolate + NADPH + H+ (R01224, EC 1.5.1.53). Catalysed by methylenetetrahydrofolate reductase (NADPH): DCS_00696 (63713339), DCS_07634 (63720277).
5,10-Methylenetetrahydrofolate <=> Dihydrofolate. dUMP + 5,10-Methylenetetrahydrofolate <=> Dihydrofolate + dTMP (R02101, EC 2.1.1.45). Catalysed by thymidylate synthase: DCS_02526 (63715169).
Dihydrofolate <=> Tetrahydrofolate. Tetrahydrofolate + NAD+ <=> Dihydrofolate + NADH + H+ (R00936, EC 1.5.1.3). Catalysed by dihydrofolate reductase: DCS_01258 (63713901).
Dihydrofolate <=> Tetrahydrofolate. Tetrahydrofolate + NADP+ <=> Dihydrofolate + NADPH + H+ (R00939, EC 1.5.1.3). Catalysed by dihydrofolate reductase: DCS_01258.
5,10-Methenyltetrahydrofolate => Folinic acid. Folinic acid <=> 5,10-Methenyltetrahydrofolate + H2O (R02300, EC 2.1.2.10). Catalysed by glycine cleavage system T protein (aminomethyltransferase): DCS_07445.
Folinic acid => 5,10-Methenyltetrahydrofolate. ATP + Folinic acid + H+ <=> ADP + Orthophosphate + 5,10-Methenyltetrahydrofolate (R02301, EC 6.3.3.2). Catalysed by 5-formyltetrahydrofolate cyclo-ligase: DCS_00396 (63713039).
5,10-Methenyltetrahydrofolate => Tetrahydrofolate. 5'-Phosphoribosylglycinamide + 5,10-Methenyltetrahydrofolate + H2O <=> 5'-Phosphoribosyl-N-formylglycinamide + Tetrahydrofolate (R04326, EC 2.1.2.2). Catalysed by phosphoribosylglycinamide formyltransferase: DCS_00036 (63712679).
10-Formyltetrahydrofolate => Tetrahydrofolate. 10-Formyltetrahydrofolate + H2O <=> Formate + Tetrahydrofolate (R00944, EC 3.5.1.10). Catalysed by formyltetrahydrofolate deformylase: DCS_01985 (63714628).
10-Formyltetrahydrofolate <=> Tetrahydrofolate. 10-Formyltetrahydrofolate + 5'-Phosphoribosylglycinamide <=> Tetrahydrofolate + 5'-Phosphoribosyl-N-formylglycinamide (R04325, EC 2.1.2.2). Catalysed by phosphoribosylglycinamide formyltransferase: DCS_00036.
10-Formyltetrahydrofolate <=> Tetrahydrofolate. 10-Formyltetrahydrofolate + 1-(5'-Phosphoribosyl)-5-amino-4-imidazolecarboxamide <=> Tetrahydrofolate + 1-(5'-Phosphoribosyl)-5-formamido-4-imidazolecarboxamide (R04560, EC 2.1.2.3). Catalysed by phosphoribosylaminoimidazolecarboxamide formyltransferase / IMP cyclohydrolase: DCS_05554 (63718197).
Folate => Tetrahydrofolate. Tetrahydrofolate + 2 NAD+ <=> Folate + 2 NADH + 2 H+ (R00937, EC 1.5.1.3). Catalysed by dihydrofolate reductase: DCS_01258.
Folate => Tetrahydrofolate. Tetrahydrofolate + 2 NADP+ <=> Folate + 2 NADPH + 2 H+ (R00940, EC 1.5.1.3). Catalysed by dihydrofolate reductase: DCS_01258.
Folate <=> Dihydrofolate. Dihydrofolate + NAD+ <=> Folate + NADH + H+ (R02235, EC 1.5.1.3). Catalysed by dihydrofolate reductase: DCS_01258.
Folate <=> Dihydrofolate. Dihydrofolate + NADP+ <=> Folate + NADPH + H+ (R02236, EC 1.5.1.3). Catalysed by dihydrofolate reductase: DCS_01258.

## Other genes on the map
DCS_02097 (63714740): (RefSeq) putative glycine decarboxylase P subunit [K00281; EC 1.4.4.2]
DCS_01842 (63714485): (RefSeq) dihydrolipoyl dehydrogenase precursor [K00382; EC 1.8.1.4]
DCS_02024 (63714667): (RefSeq) glycine cleavage system H protein [K02437]

## Modules complete in this genome
Methionine degradation (M00035)
C1-unit interconversion, eukaryotes (M00141)
Cysteine biosynthesis, homocysteine + serine => cysteine (M00338)
Glycine cleavage system (M00621)
